Biosynthesis of vancomycin group antibiotics - Leadbettera azotonutricia
KEGG pathway taz01055
Organism: Leadbettera azotonutricia (Prokaryotes > Bacteria > Spirochaetota > Leadbettera)
Genes are placed on KEGG's reference pathway by orthology. The organism may not use every step.
Class: Metabolism > Metabolism of terpenoids and polyketides

[Reactions]
dTDP-glucose => dTDP-4-oxo-6-deoxy-D-glucose. dTDP-glucose <=> dTDP-4-oxo-6-deoxy-D-glucose + H2O (R06513, EC 4.2.1.46). Catalysed by dTDP-glucose 4,6-dehydratase: rfbB (TREAZ_3041).
(S)-4-Hydroxymandelate => 4-Hydroxyphenylglyoxylate. (S)-4-Hydroxymandelate + Oxygen <=> 4-Hydroxyphenylglyoxylate + Hydrogen peroxide (R06633, EC 1.1.3.46). Catalysed by 4-hydroxymandelate oxidase: TREAZ_3083.
